MapMan bin: Lipid metabolism > fatty acid biosynthesis > mitochondrial fatty acid synthase (mtFAS) system > ketoacyl-ACP synthase (mtKAS)
Species: Oryza sativa Kitaake
Database: MapMan bin assignment (PLAZA 5.0)
Identifier: 5.1.5.5
Parent bin: Lipid metabolism > fatty acid biosynthesis > mitochondrial fatty acid synthase (mtFAS) system

Genes assigned to this bin (1):
- OsKitaake02g076000
